Hydrogen sulfide biosynthesis in Setaria italica

Class: Sulfur metabolism. Proteins placed by automatic annotation (unreviewed entries).

Sub-pathway: sulfite from sulfate
Step 2 of 3: adenylyl-sulfate kinase (EC 2.7.1.25). Genes: LOC101756177 (K3ZJD3), LOC101785596 (K3ZV07), SETIT_037527mg (K4AF70)
  adenosine 5'-phosphosulfate + ATP = 3'-phosphoadenylyl sulfate + ADP + H(+) [RHEA:24152]
